L-leucine biosynthesis in Fusarium nygamai

Class: Amino-acid biosynthesis. Proteins placed by automatic annotation (unreviewed entries).

Sub-pathway: L-leucine from 3-methyl-2-oxobutanoate
Step 2 of 4: 3-isopropylmalate dehydratase (EC 4.2.1.33). Genes: FNYG_00580 (A0A2K0WTG7)
  (2R,3S)-3-isopropylmalate = (2S)-2-isopropylmalate [RHEA:32287]
Step 3 of 4: 3-isopropylmalate dehydrogenase (EC 1.1.1.85). Genes: FNYG_15495 (A0A2K0UCN2), FNYG_07959 (A0A2K0W8L4)
  (2R,3S)-3-isopropylmalate + NAD(+) = 4-methyl-2-oxopentanoate + CO2 + NADH [RHEA:32271]
